A KEGG organism pathway
Organism: Mustela nigripes (black-footed ferret) (Eukaryotes > Animals > Mammals > Carnivora)
Projected from a reference pathway through KEGG orthologs, so not all of it need apply to this organism.

Interactions and regulation (reference wiring, genes placed by orthology)
* Key: -> activation, -| inhibition, => induced expression, =| repressed expression, --- binding, -+- dissociation, ..> indirect effect, -/- lost interaction, ... state change.
* TGFBR1/TGFBR2 phosphorylates SMAD2/SMAD3
* the complex of SH3KBP1 + SH3GL3 group (SH3GL3, SH3GL1, SH3GL2, SH3GLB2, 132001081 [SH3GLB1], 132001083 [SH3GLB1]) + CBL/CBLB/CBLC --- EGFR group (EGFR, PDGFRA, FGFR2, FGFR3, FGFR4, IGF1R)
* the complex of EPN2/EPN3/EPN1 + EPS15/EPS15L1 --- EGFR group
* the complex of CLTA group (CLTA, CLTB, CLTC, CLTCL1) + AP2A1 group (AP2A1, AP2A2, AP2B1, AP2M1, AP2S1, 132016125 [AP2B1]) --- EHD2
* CBL group (CBL, CBLB, CBLC, NEDD4, NEDD4L, MDM2, TRAF6, RNF41, ITCH, SMURF2, SMURF1, WWP1, 132002985 [WWP1]) ubiquitinates EGFR group
* DAB2 --- LDLR
* The complex of GRK1 group (GRK1, GRK7, GRK2, GRK3, GRK4, GRK5, GRK6) + ARRB2/ARRB1 phosphorylates CXCR2 group (CXCR2, CXCR4, 132011251 [CCR5], 132014440 [CXCR1])
* RHOA --- IL2RA/IL2RB/IL2RG
* SRC phosphorylates CAV1/CAV2/CAV3
* VPS45 --- RBSN
* RBSN --- RAB4A; EHD1
* RAB4A --- RUFY1/132016313 [RUFY1_2]
* EHD1 --- RAB11FIP1/RAB11FIP2/RAB11FIP5
* RAB11FIP1/RAB11FIP2/RAB11FIP5 --- RAB11A/RAB11B
* CHMP5 --- VPS4A/VPS4B
* VPS4A/VPS4B --- VTA1
* CHMP7 --- CHMP4B/CHMP4C/132023810 [CHMP4A_B]
* CHMP4B/CHMP4C/132023810 [CHMP4A_B] --- PDCD6IP
* CHMP1A/CHMP1B --- the complex of VPS4A/VPS4B + VTA1; CHMP2A/CHMP2B/132009809 [CHMP2B]
* HGS --- STAM2/STAM
* MVB12A/MVB12B --- PDCD6IP

Genes
* PIP5K1A (132001468): phosphatidylinositol 4-phosphate 5-kinase type-1 alpha isoform X1 [K00889; EC 2.7.1.68]
* PIP5K1C (132010781): phosphatidylinositol 4-phosphate 5-kinase type-1 gamma isoform X1 [K00889; EC 2.7.1.68]
* PIP5K1B (132024834): phosphatidylinositol 4-phosphate 5-kinase type-1 beta [K00889; EC 2.7.1.68]
* GRK1 (132002855): rhodopsin kinase GRK1 [K00909; EC 2.7.11.14]
* GRK7 (132010169): rhodopsin kinase GRK7 [K00909; EC 2.7.11.14]
* GRK2 (132018006): beta-adrenergic receptor kinase 1 [K00910; EC 2.7.11.15]
* GRK3 (132023279): beta-adrenergic receptor kinase 2 isoform X1 [K00910; EC 2.7.11.15]
* PLD2 (132004469): phospholipase D2 isoform X1 [K01115; EC 3.1.4.4]
* PLD1 (132012048): phospholipase D1 isoform X1 [K01115; EC 3.1.4.4]
* DNM1 (132024379): dynamin-1 isoform X1 [K01528; EC 3.6.5.5]
* DNM3 (132025354): dynamin-3 isoform X1 [K01528; EC 3.6.5.5]
* HRAS (132016391): GTPase HRas isoform X1 [K02833]
* 132027717: LOW QUALITY PROTEIN: ras protein let-60-like [K02833]
* TRAF6 (132021320): TNF receptor-associated factor 6 [K03175; EC 2.3.2.27]
* 132013920: heat shock cognate 71 kDa protein-like [K03283]
* HSPA1L (132017812): heat shock 70 kDa protein 1-like [K03283]
* 132017813: heat shock 70 kDa protein 1-like [K03283]
* 132017814: heat shock 70 kDa protein 1 [K03283]
* HSPA8 (132026749): heat shock cognate 71 kDa protein [K03283]
* 132027862: heat shock cognate 71 kDa protein-like [K03283]
* 132014440: C-X-C chemokine receptor type 2-like [K04175]
* 132011251: C-C chemokine receptor type 5 [K04180]
* CXCR4 (132013919): C-X-C chemokine receptor type 4 [K04189]
* PARD3 (132020202): partitioning defective 3 homolog isoform X1 [K04237]
* EGFR (132016105): epidermal growth factor receptor [K04361; EC 2.7.10.1]
* PDGFRA (132006175): platelet-derived growth factor receptor alpha [K04363; EC 2.7.10.1]
* TGFBR2 (132011733): TGF-beta receptor type-2 isoform X1 [K04388; EC 2.7.11.30]
* 132000635: cell division control protein 42 homolog [K04393]
* CDC42 (132001733): cell division control protein 42 homolog isoform X1 [K04393]
* 132017383: cell division control protein 42 homolog [K04393]
* ARRB2 (132003138): beta-arrestin-2 [K04439]
* ARRB1 (132024474): beta-arrestin-1 isoform X1 [K04439]
* SMAD2 (132023610): mothers against decapentaplegic homolog 2 [K04500]
* RHOA (132011318): transforming protein RhoA [K04513]
* CLTA (132024604): clathrin light chain A isoform X1 [K04644]
* CLTB (132028449): clathrin light chain B [K04645]
* CLTC (132004285): clathrin heavy chain 1 isoform X1 [K04646]
* CLTCL1 (132022975): clathrin heavy chain 2 [K04646]
* TGFBR1 (132024567): TGF-beta receptor type-1 isoform X1 [K04674; EC 2.7.11.30]
* SMURF2 (132004393): E3 ubiquitin-protein ligase SMURF2 [K04678; EC 2.3.2.26]
* SMURF1 (132026504): E3 ubiquitin-protein ligase SMURF1 isoform X1 [K04678; EC 2.3.2.26]
* ZFYVE9 (132000868): zinc finger FYVE domain-containing protein 9 isoform X1 [K04679]
* ZFYVE16 (132028769): zinc finger FYVE domain-containing protein 16 isoform X1 [K04679]
* STAM2 (132013749): signal transducing adaptor molecule [K04705]
* STAM (132020129): signal transducing adaptor molecule [K04705]
* CBL (132026971): E3 ubiquitin-protein ligase CBL [K04707; EC 2.3.2.27]
* CXCR2 (132012880): C-X-C chemokine receptor type 2 [K05050]
* IL2RA (132020030): interleukin-2 receptor subunit alpha isoform X1 [K05068]
* IL2RB (132019255): interleukin-2 receptor subunit beta isoform X1 [K05069]
* IL2RG (132007353): cytokine receptor common subunit gamma [K05070]
* IGF1R (131999088): insulin-like growth factor 1 receptor [K05087; EC 2.7.10.1]
* FGFR2 (132016838): fibroblast growth factor receptor 2 isoform X1 [K05093; EC 2.7.10.1]
* FGFR3 (132003670): fibroblast growth factor receptor 3 isoform X1 [K05094; EC 2.7.10.1]
* FGFR4 (132028463): fibroblast growth factor receptor 4 [K05095; EC 2.7.10.1]
* ITCH (132021852): E3 ubiquitin-protein ligase Itchy homolog isoform X1 [K05632; EC 2.3.2.26]
* 132002985: LOW QUALITY PROTEIN: NEDD4-like E3 ubiquitin-protein ligase WWP1 [K05633; EC 2.3.2.26]
* WWP1 (132014134): NEDD4-like E3 ubiquitin-protein ligase WWP1 isoform X1 [K05633; EC 2.3.2.26]
* SRC (132021907): proto-oncogene tyrosine-protein kinase Src isoform X1 [K05704; EC 2.7.10.2]
* GIT1 (132004571): ARF GTPase-activating protein GIT1 isoform X1 [K05737]
* ARPC5L (132024427): actin-related protein 2/3 complex subunit 5-like protein isoform X1 [K05754]
* ARPC5 (132025452): actin-related protein 2/3 complex subunit 5 [K05754]
* ARPC4 (132011543): actin-related protein 2/3 complex subunit 4 [K05755]
* ARPC3 (132023745): actin-related protein 2/3 complex subunit 3 [K05756]
* ARPC1B (132026505): actin-related protein 2/3 complex subunit 1B [K05757]
* ARPC1A (132026506): actin-related protein 2/3 complex subunit 1A [K05757]
* ARPC2 (132013536): actin-related protein 2/3 complex subunit 2 [K05758]
* PRKCI (132012058): protein kinase C iota type [K06069; EC 2.7.11.13]
* PARD6A (132005572): partitioning defective 6 homolog alpha isoform X1 [K06093]
* 132008577: partitioning defective 6 homolog gamma-like [K06093]
* PARD6B (132022026): partitioning defective 6 homolog beta [K06093]
* CAV1 (132015771): caveolin 1 [K06278]
* TFRC (132011890): transferrin receptor protein 1 isoform X1 [K06503]
* IGF2R (132018441): cation-independent mannose-6-phosphate receptor [K06564]
* MDM2 (132019435): E3 ubiquitin-protein ligase Mdm2 isoform X1 [K06643; EC 2.3.2.27]
* 132009006: DLA class I histocompatibility antigen, A9/A9 alpha chain-like [K06751]
* 132017771: DLA class I histocompatibility antigen, A9/A9 alpha chain-like [K06751]
* 132017773: DLA class I histocompatibility antigen, A9/A9 alpha chain-like isoform X1 [K06751]
* 132017774: LOW QUALITY PROTEIN: DLA class I histocompatibility antigen, A9/A9 alpha chain-like [K06751]
* 132018094: popy Class I histocompatibility antigen, A-1 alpha chain-like [K06751]
* 132018566: HLA class I histocompatibility antigen, alpha chain G-like [K06751]
* 132027438: H-2 class I histocompatibility antigen, Q10 alpha chain-like isoform X1 [K06751]
* RAB35 (132023223): ras-related protein Rab-35 isoform X1 [K07876]
* RAB4A (132016141): Ras-related protein Rab-4A [K07879]
* RAB5A (132011760): ras-related protein Rab-5A [K07887]
* RAB5B (132019782): ras-related protein Rab-5B [K07888]
* RAB5C (132003597): ras-related protein Rab-5C [K07889]
* RAB22A (132022057): Ras-related protein Rab-22 [K07891]
* RAB31 (132023474): Ras-related protein Rab-22 [K07891]
* RAB7A (132011609): ras-related protein Rab-7a [K07897; EC 3.6.5.2]
* RAB8A (132011120): ras-related protein Rab-8A [K07901]
* RAB10 (132021195): ras-related protein Rab-10 [K07903]
* RAB11A (131999539): ras-related protein Rab-11A [K07904]
* RAB11B (132010882): ras-related protein Rab-11B [K07905]
* 132003631: ADP-ribosylation factor 2 [K07937]
* ARF1 (132027463): ADP-ribosylation factor 1 [K07937]
* ARF3 (132019636): ADP-ribosylation factor 3 [K07938]
* ARF4 (132011444): ADP-ribosylation factor 4 [K07939]
* ARF5 (132015739): ADP-ribosylation factor 5 [K07940]
* ARF6 (131999924): ADP-ribosylation factor 6 [K07941]
* GRK4 (132003963): G protein-coupled receptor kinase 4 isoform X1 [K08291; EC 2.7.11.16]
* GRK5 (132016823): G protein-coupled receptor kinase 5 [K08291; EC 2.7.11.16]
* GRK6 (132028474): G protein-coupled receptor kinase 6 isoform X1 [K08291; EC 2.7.11.16]
* DNAJC6 (132000974): DnaJ homolog subfamily C member 6 [K09526]
* PML (131999180): protein PML isoform X1 [K10054; EC 2.3.2.-]
* CAPZA1 (132001304): F-actin-capping protein subunit alpha-1 [K10364]
* CAPZA2 (132015769): F-actin-capping protein subunit alpha-2 [K10364]
* CAPZA3 (132020628): F-actin-capping protein subunit alpha-3 [K10364]
* CAPZB (132001670): F-actin-capping protein subunit beta isoform X1 [K10365]
* KIF5C (132013898): kinesin heavy chain [K10396; EC 5.6.1.3]
* KIF5A (132019844): kinesin heavy chain [K10396; EC 5.6.1.3]
* KIF5B (132020192): kinesin-1 heavy chain [K10396; EC 5.6.1.3]
* NEDD4 (131999225): E3 ubiquitin-protein ligase NEDD4 isoform X1 [K10591; EC 2.3.2.26]
* SH3GL3 (131998992): endophilin-A [K11247]
* SH3GL1 (132010808): endophilin-A [K11247]
* SH3GL2 (132024712): endophilin-A [K11247]
* 132001081: endophilin-B1 isoform X1 [K11248]
* 132001083: endophilin-B1 isoform X1 [K11248]
* AP2A1 (132005618): AP-2 complex subunit alpha-1 [K11824]
* AP2A2 (132016632): AP-2 complex subunit alpha-2 isoform X1 [K11824]
* AP2B1 (132004283): AP-2 complex subunit beta-1 [K11825]
* 132016125: AP-2 complex subunit beta-1 [K11825]
* AP2M1 (132011993): AP-2 complex subunit mu-1 [K11826]
* AP2S1 (132005217): AP-2 complex subunit sigma-1 [K11827]
* USP8 (131999750): ubiquitin carboxyl-terminal hydrolase 8 isoform X1 [K11839; EC 3.4.19.12]
* STAMBP (132021445): STAM-binding protein isoform X1 [K11866; EC 3.4.19.12]
* RNF41 (132019796): E3 ubiquitin-protein ligase NRDP1 isoform X1 [K11981; EC 2.3.2.27]
* HGS (132003906): hepatocyte growth factor-regulated tyrosine kinase substrate [K12182]
* TSG101 (132022108): tumor susceptibility gene 101 protein isoform X1 [K12183]
* VPS28 (132014402): vacuolar protein sorting-associated protein 28 homolog isoform X1 [K12184]
* VPS37A (132006400): vacuolar protein sorting-associated protein 37A [K12185]
* VPS37C (132020490): vacuolar protein sorting-associated protein 37C [K12185]
* VPS37B (132023106): vacuolar protein sorting-associated protein 37B isoform X1 [K12185]
* VPS37D (132026622): vacuolar protein sorting-associated protein 37D [K12185]
* MVB12A (132011154): ESCRT-I complex subunit MVB12 [K12186]
* MVB12B (132024416): ESCRT-I complex subunit MVB12 [K12186]
* SNF8 (132003614): vacuolar-sorting protein SNF8 [K12188]
* VPS25 (132004040): vacuolar protein-sorting-associated protein 25 isoform X1 [K12189]
* VPS36 (132002562): vacuolar protein-sorting-associated protein 36 [K12190]
* CHMP2A (132005145): charged multivesicular body protein 2a isoform X1 [K12191]
* 132009809: charged multivesicular body protein 2b [K12192]
* CHMP2B (132012298): charged multivesicular body protein 2b isoform X1 [K12192]
* CHMP4B (132021846): charged multivesicular body protein 4b [K12194]
* 132023810: charged multivesicular body protein 4b-like [K12194]
* CHMP6 (132004254): charged multivesicular body protein 6 [K12195]
* VPS4A (132005376): vacuolar protein-sorting-associated protein 4 [K12196]
* VPS4B (132023670): vacuolar protein-sorting-associated protein 4 [K12196]
* CHMP1A (132006043): charged multivesicular body protein 1a isoform X1 [K12197]
* CHMP1B (132023465): charged multivesicular body protein 1b [K12197]
* CHMP5 (132024668): charged multivesicular body protein 5 [K12198]
* VTA1 (132018201): vacuolar protein sorting-associated protein VTA1 [K12199]
* PDCD6IP (132011681): programmed cell death 6-interacting protein isoform X1 [K12200]
* EHD2 (132004872): EH domain-containing protein 2 [K12469]
* SH3KBP1 (132006743): SH3 domain-containing kinase-binding protein 1 [K12470]
* EPN2 (132004252): epsin [K12471]
* EPN3 (132004582): epsin [K12471]
* EPN1 (132005660): epsin [K12471]
* EPS15 (132000859): epidermal growth factor receptor substrate 15 [K12472]
* EPS15L1 (132011124): epidermal growth factor receptor substrate 15 [K12472]
* LDLR (132010994): low-density lipoprotein receptor [K12473]
* DAB2 (132028264): disabled homolog 2 [K12475]
* EHD4 (131999662): EH domain-containing protein 4 [K12477]
* EEA1 (132019367): early endosome antigen 1 isoform X1 [K12478]
* VPS45 (132001432): vacuolar protein sorting-associated protein 45 [K12479]
* RABEP1 (132003271): Rab GTPase-binding effector protein 1 [K12480]
* RBSN (132011581): rabenosyn-5 [K12481]
* 132016313: RUN and FYVE domain-containing protein 1/2 [K12482]
* RUFY1 (132027417): RUN and FYVE domain-containing protein 1/2 [K12482]
* EHD1 (132019227): EH domain-containing protein 1 [K12483]
* RAB11FIP1 (132006597): Rab11 family-interacting protein 1/2/5 [K12484]
* RAB11FIP2 (132016814): Rab11 family-interacting protein 1/2/5 [K12484]
* RAB11FIP5 (132021453): Rab11 family-interacting protein 1/2/5 [K12484]
* RAB11FIP4 (132004265): Rab11 family-interacting protein 3/4 [K12485]
* RAB11FIP3 (132027093): Rab11 family-interacting protein 3/4 [K12485]
* SMAP2 (132000649): stromal membrane-associated protein [K12486]
* SMAP1 (132017933): stromal membrane-associated protein [K12486]
* GIT2 (132023270): G protein-coupled receptor kinase interactor 2 [K12487]
* ASAP3 (132001760): Arf-GAP with SH3 domain, ANK repeat and PH domain-containing protein [K12488]
* ASAP1 (132014305): Arf-GAP with SH3 domain, ANK repeat and PH domain-containing protein [K12488]
* ASAP2 (132022175): Arf-GAP with SH3 domain, ANK repeat and PH domain-containing protein [K12488]
* ACAP3 (132001710): arf-GAP with coiled-coil, ANK repeat and PH domain-containing protein 3 isoform X1 [K12489]
* ACAP1 (132003769): arf-GAP with coiled-coil, ANK repeat and PH domain-containing protein 1 [K12489]
* ACAP2 (132011918): arf-GAP with coiled-coil, ANK repeat and PH domain-containing protein 2 isoform X1 [K12489]
* ARAP3 (132028608): arf-GAP with Rho-GAP domain, ANK repeat and PH domain-containing protein 3 isoform X1 [K12490]
* AGAP1 (132013668): Arf-GAP with GTPase, ANK repeat and PH domain-containing protein 1/3/4/5/6/9/11 [K12491]
* AGAP3 (132015563): Arf-GAP with GTPase, ANK repeat and PH domain-containing protein 1/3/4/5/6/9/11 [K12491]
* ARFGAP1 (132022104): ADP-ribosylation factor GTPase-activating protein 1 [K12492]
* 132008230: ADP-ribosylation factor GTPase-activating protein 2 [K12493]
* PSD3 (132006505): PH and SEC7 domain-containing protein [K12494]
* PSD (132016728): PH and SEC7 domain-containing protein [K12494]
* PSD4 (132021364): PH and SEC7 domain-containing protein [K12494]
* PSD2 (132028575): PH and SEC7 domain-containing protein [K12494]
* IQSEC2 (132007577): IQ motif and SEC7 domain-containing protein [K12495]
* IQSEC1 (132011598): IQ motif and SEC7 domain-containing protein [K12495]
* IQSEC3 (132019972): IQ motif and SEC7 domain-containing protein [K12495]
* BIN1 (132013976): amphiphysin [K12562]
* AMPH (132016128): amphiphysin [K12562]
* CAV2 (132015772): caveolin 2 [K12958]
* CAV3 (132009876): caveolin 3 [K12959]
* NEDD4L (132023651): E3 ubiquitin-protein ligase NEDD4-like isoform X1 [K13305; EC 2.3.2.26]
* 132011887: folate receptor alpha-like [K13649]
* FOLR2 (132023979): folate receptor beta [K13649]
* PIP5KL1 (132024392): phosphatidylinositol 4-phosphate 5-kinase-like protein 1 isoform X1 [K13712; EC 2.7.1.68]
* CHMP7 (131999137): charged multivesicular body protein 7 isoform X1 [K15053]
* ACTR2 (132021498): actin-related protein 2 [K17260]
* AGAP2 (132019854): Arf-GAP with GTPase, ANK repeat and PH domain-containing protein 2 [K17848]
* SNX1 (131999512): sorting nexin-1/2 [K17917]
* SNX2 (132028869): sorting nexin-1/2 [K17917]
* SNX12 (132006727): sorting nexin-3/12 [K17918]
* SNX3 (132018341): sorting nexin-3/12 [K17918]
* SNX4 (132011877): sorting nexin-4 [K17919]
* SNX6 (131999877): sorting nexin-5/6/32 [K17920]
* SNX32 (132018486): sorting nexin-5/6/32 [K17920]
* SNX5 (132021707): sorting nexin-5/6/32 [K17920]
* ARAP1 (132024068): Arf-GAP with Rho-GAP domain, ANK repeat and PH domain-containing protein 1 [K18439]
* ARAP2 (132005273): Arf-GAP with Rho-GAP domain, ANK repeat and PH domain-containing protein 2 [K18440]
* CYTH1 (132003109): cytohesin [K18441]
* CYTH2 (132004848): cytohesin [K18441]
* CYTH4 (132019252): cytohesin [K18441]
* CYTH3 (132026484): cytohesin [K18441]
* ARFGEF1 (132014065): brefeldin A-inhibited guanine nucleotide-exchange protein [K18442]
* ARFGEF2 (132022004): brefeldin A-inhibited guanine nucleotide-exchange protein [K18442]
* GBF1 (132016727): Golgi-specific brefeldin A-resistance guanine nucleotide exchange factor 1 [K18443]
* WASHC1 (132019970): WASH complex subunit 1 [K18461]
* 132016584: WASH complex subunit 2 [K18462]
* WASHC3 (132019324): WASH complex subunit 3 [K18463]
* WASHC5 (132014293): WASH complex subunit 5 [K18464]
* WASHC4 (132019297): WASH complex subunit 4 [K18465]
* VPS26A (132016367): vacuolar protein sorting-associated protein 26A/B [K18466]
* 132022500: vacuolar protein sorting-associated protein 26A/B [K18466]
* VPS26B (132025735): vacuolar protein sorting-associated protein 26A/B [K18466]
* VPS35 (132005971): vacuolar protein sorting-associated protein 35 [K18468]
* ACTR3 (132013941): actin-related protein 3 [K18584]
* ACTR3B (132015540): actin-related protein 3B isoform X1 [K18584]
* PRKCZ (132001225): protein kinase C zeta type isoform X1 [K18952; EC 2.7.11.13]
* SPART (132002607): spartin [K19366]
* SPG21 (131999527): maspardin [K19367]
* ZFYVE27 (132016679): protrudin [K19368]
* WIPF2 (132003159): WAS/WASL-interacting protein [K19475]
* 132013848: WAS/WASL-interacting protein [K19475]
* WIPF3 (132016286): WAS/WASL-interacting protein [K19475]
* IST1 (132005949): vacuolar protein sorting-associated protein IST1 [K19476]
* 132013272: vacuolar protein sorting-associated protein IST1 [K19476]
* SH3GLB2 (132024352): endophilin-B2 [K21269]
* CBLB (132012251): E3 ubiquitin-protein ligase CBL-B isoform X1 [K22517; EC 2.3.2.27]
* CBLC (132005263): E3 ubiquitin-protein ligase CBL-C isoform X1 [K22518; EC 2.3.2.27]
* DNM2 (132010986): dynamin-2 isoform X1 [K23484; EC 3.6.5.5]
* SMAD3 (131999550): mothers against decapentaplegic homolog 3 [K23605]
* WASL (132015748): actin nucleation-promoting factor WASL [K23612]
* CHMP4C (132013172): charged multivesicular body protein 4c [K24782]

This pathway is Endocytosis - Mustela nigripes (black-footed ferret).
KEGG pathway mnp04144
Class: Cellular Processes > Transport and catabolism

Endocytosis is a mechanism for cells to remove ligands, nutrients, and plasma membrane (PM) proteins, and lipids from the cell surface, bringing them into the cell interior. Transmembrane proteins entering through clathrin-dependent endocytosis (CDE) have sequences in their cytoplasmic domains that bind to the APs (adaptor-related protein complexes) and enable their rapid removal from the PM. In addition to APs and clathrin, there are numerous accessory proteins including dynamin. Depending on the various proteins that enter the endosome membrane, these cargoes are sorted to distinct destinations. Some cargoes, such as nutrient receptors, are recycled back to the PM. Ubiquitylated membrane proteins, such as activated growth-factor receptors, are sorted into intraluminal vesicles and eventually end up in the lysosome lumen via multivesicular endosomes (MVEs). There are distinct mechanisms of clathrin-independent endocytosis (CIE) depending upon the cargo and the cell type.
